# RNA degradation - Pseudomonas phenolilytica
KEGG pathway pphn03018
Organism: Pseudomonas phenolilytica (Prokaryotes > Bacteria > other Gammaproteobacteria > Pseudomonas)
Derived from the reference map by orthology, which does not show that the pathway is active here.
Class: Genetic Information Processing > Folding, sorting and degradation

The correct processing, quality control and turnover of cellular RNA molecules are critical to many aspects in the expression of genetic information. In eukaryotes, two major pathways of mRNA decay exist and both pathways are initiated by poly(A) shortening of the mRNA. In the 5' to 3' pathway, this is followed by decapping which then permits the 5' to 3' exonucleolytic degradation of transcripts. In the 3' to 5' pathway, the exosome, a large multisubunit complex, plays a key role. The exosome exists in archaeal cells, too. In bacteria, endoribonuclease E, a key enzyme involved in RNA decay and processing, organizes a protein complex called degradosome. RNase E or R interacts with the phosphate-dependent exoribonuclease polynucleotide phosphorylase, DEAD-box helicases, and additional factors in the RNA-degrading complex.

[Genes]
HU825_06905: RNA pyrophosphohydrolase [K08311; EC 3.6.1.-]
rne (HU825_18120): ribonuclease E [K08300; EC 3.1.26.12]
rhlB (HU825_09860): ATP-dependent RNA helicase RhlB [K03732; EC 5.6.2.7]
eno (HU825_12545): phosphopyruvate hydratase [K01689; EC 4.2.1.11]
pnp (HU825_01585): polyribonucleotide nucleotidyltransferase [K00962; EC 2.7.7.8]
HU825_06675: DEAD/DEAH box helicase [K11927; EC 5.6.2.7]
HU825_08140: DEAD/DEAH box helicase [K11927; EC 5.6.2.7]
rnr (HU825_02330): ribonuclease R [K12573; EC 3.1.13.1]
HU825_17475: DEAD/DEAH box helicase [K05592; EC 5.6.2.7]
recQ (HU825_11705): DNA helicase RecQ [K03654; EC 5.6.2.4]
rho (HU825_07295): transcription termination factor Rho [K03628]
dnaK (HU825_01695): molecular chaperone DnaK [K04043]
groL (HU825_00920): chaperonin GroEL [K04077; EC 5.6.1.7]
hfq (HU825_02370): RNA chaperone Hfq [K03666]
ppk1 (HU825_07280): polyphosphate kinase 1 [K00937; EC 2.7.4.1]
HU825_01530: polynucleotide adenylyltransferase PcnB [K00970; EC 2.7.7.19]
